MapMan bin: Cell division > plastid division > plastid separation > regulatory protein (CRL)
Species: Lotus japonicus
Database: MapMan bin assignment (MapMan store resource 543)
Identifier: 13.5.4.2
Parent bin: Cell division > plastid division > plastid separation

Genes assigned to this bin (1):
- lotjagi1g1v0332000
